glycine biosynthesis I

Organism: Synechococcus sp. PCC 11901
Source: CyanoCyc_PCC11901 (gene list; steps from MetaCyc) (computationally predicted pathway/genome database)

Reactions in order:
1. L-serine + a tetrahydrofolate <=> glycine + a 5,10-methylenetetrahydrofolate + H2O (EC 2.1.2.1; GLYOHMETRANS-RXN)

Genes (1): FEK30_RS01715

Identifier: GLYSYN-PWY
Pathway class: Glycine Biosynthesis
Part of: superpathway of L-serine and glycine biosynthesis I
Linked pathways: L-serine -> L-serine biosynthesis I
Expected taxonomic range: Bacteria; Eukaryota
References: PMID 9398220

Summary (from the reference record of this pathway):
General Background

Saccharomyces cerevisiae can biosynthesize glycine via three different pathways.

When the cells are grown with glucose as the carbon source, two alternative pathways operate. In one pathway L-threonine aldolase, encoded by GLY1, produces glycine from L-threonine (which is produced from the glycolytic intermediate oxaloacetate) (see glycine biosynthesis IV). In the other pathway glycine is formed from L-serine (a product of 3-phospho-D-glycerate, another glycolytic intermediate) via two serine hydroxymethyltransferases - a cytosolic enzyme (SHMT2) and a mitochondrial enzyme (SHMT1) (see glycine biosynthesis I). The two isoforms are reported to work in opposite directions, depending on the culture conditions [PMID 9398220].

When the cells are grown with a non-fermentable carbon source, such as ethanol and acetate, glycine is produced from glyoxylate, a product of the glyoxylate cycle, by the enzyme alanine--glyoxylate aminotransferase 1 (see glycine biosynthesis III).

About This Pathway

This single reaction pathway, catalyzed by serine hydroxymethyltransferase, is the major pathway for biosynthesis of glycine in Escherichia coli K-12, and the main source for one carbon units, which are stored in the form of 5,10-methylenetetrahydropteroyl mono-L-glutamate.

In Saccharomyces cerevisiae, mitochondrial and cytoplasmic serine hydroxymethyltransferase (SHMT) isozymes are encoded by distinct nuclear genes (SHM1 and SHM2). As in Escherichia coli, SHMT is the major provider of not only glycine, but also of one-carbon units [PMID 9398220].

When yeast was grown on L-serine as the primary one-carbon source, the cytoplasmic isozyme was the main provider of glycine and one-carbon groups for purine synthesis. When grown on glycine, the mitochondrial SHMT was the predominant isozyme catalyzing the synthesis of serine from glycine and one-carbon units. However, when both serine and glycine were present, the mitochondrial SHMT made a significant contribution of one-carbon units, but not glycine, for purine synthesis [PMID 9398220].
